# Vitamin B6 metabolism - Pseudodesulfovibrio profundus
KEGG pathway pprf00750
Organism: Pseudodesulfovibrio profundus (Prokaryotes > Bacteria > Thermodesulfobacteriota > Pseudodesulfovibrio)
Derived from the reference map by orthology, which does not show that the pathway is active here.
Class: Metabolism > Metabolism of cofactors and vitamins

## Reactions
* O-Phospho-4-hydroxy-L-threonine => 2-Amino-3-oxo-4-phosphonooxybutyrate. O-Phospho-4-hydroxy-L-threonine + NAD+ <=> 2-Amino-3-oxo-4-phosphonooxybutyrate + NADH + H+ (R05681, EC 1.1.1.262). Catalysed by 4-hydroxythreonine-4-phosphate dehydrogenase: pdxA (DPRO_3936).
* 2-Amino-3-oxo-4-phosphonooxybutyrate => 3-Amino-2-oxopropyl phosphate. 2-Amino-3-oxo-4-phosphonooxybutyrate <=> 3-Amino-2-oxopropyl phosphate + CO2 (R07406, EC 1.1.1.262). Catalysed by 4-hydroxythreonine-4-phosphate dehydrogenase: pdxA.
* 3-Amino-2-oxopropyl phosphate => Pyridoxine phosphate. 3-Amino-2-oxopropyl phosphate + 1-Deoxy-D-xylulose 5-phosphate <=> Pyridoxine phosphate + Orthophosphate + 2 H2O (R05838, EC 2.6.99.2). Catalysed by pyridoxine 5-phosphate synthase: pdxJ (DPRO_0836).
* O-Phospho-4-hydroxy-L-threonine => 4-Hydroxy-L-threonine. O-Phospho-4-hydroxy-L-threonine + H2O <=> 4-Hydroxy-L-threonine + Orthophosphate (R05086, EC 4.2.3.1). Catalysed by threonine synthase: DPRO_1226.
